N(7)-methylguanine-tRNA biosynthesis in Pisciglobus halotolerans

Class: tRNA modification. Proteins placed by automatic annotation (unreviewed entries).

Member: tRNA (guanine(46)-N(7))-methyltransferase (EC 2.1.1.33). Genes: trmB (SAMN04489868_11541, A0A1I3CA83)
  guanosine(46) in tRNA + S-adenosyl-L-methionine = N(7)-methylguanosine(46) in tRNA + S-adenosyl-L-homocysteine [RHEA:42708]
